O-Antigen nucleotide sugar biosynthesis - Leptopilina boulardi
KEGG pathway lbd00541
Organism: Leptopilina boulardi (Eukaryotes > Animals > Insects > Hymenoptera)
The steps and any description are KEGG's general ones. This genome's genes are matched to them by orthology.
Only part of this genome's gene assignments is listed here.
Class: Metabolism > Glycan biosynthesis and metabolism

GDP-L-Fuc biosynthesis, GDP-Man => GDP-L-Fuc (module M01016, complete in this genome):
(1) GDP-mannose => GDP-4-dehydro-6-deoxy-D-mannose. GDP-mannose <=> GDP-4-dehydro-6-deoxy-D-mannose + H2O (R00888, EC 4.2.1.47). Catalysed by GDPmannose 4,6-dehydratase: Gmd (127288705).
(2) GDP-4-dehydro-6-deoxy-D-mannose => GDP-L-fucose. GDP-L-fucose + NADP+ <=> GDP-4-dehydro-6-deoxy-D-mannose + NADPH + H+ (R05692, EC 1.1.1.271). Catalysed by GDP-L-fucose synthase: Gmer (127282491).

Further reactions:
  UDP-glucose => UDP-glucuronate. UDP-glucose + H2O + 2 NAD+ <=> UDP-glucuronate + 2 NADH + 2 H+ (R00286, EC 1.1.1.22). Catalysed by UDPglucose 6-dehydrogenase: sgl (127287264).
  N-Acetylneuraminate 9-phosphate => N-Acetylneuraminate. N-Acetylneuraminate 9-phosphate + H2O <=> N-Acetylneuraminate + Orthophosphate (R01805, EC 3.1.3.29). Catalysed by N-acylneuraminate-9-phosphatase: 127287532.
  D-Mannose 1-phosphate <=> GDP-mannose. GTP + D-Mannose 1-phosphate <=> Diphosphate + GDP-mannose (R00885, EC 2.7.7.13). Catalysed by mannose-1-phosphate guanylyltransferase: Gmppb (127283668).
  D-Glucose 1-phosphate <=> UDP-glucose. UTP + D-Glucose 1-phosphate <=> Diphosphate + UDP-glucose (R00289, EC 2.7.7.9). Catalysed by UTP--glucose-1-phosphate uridylyltransferase: UGP (127279892).
  N-Acetyl-alpha-D-glucosamine 1-phosphate => UDP-N-acetyl-alpha-D-glucosamine. UTP + N-Acetyl-alpha-D-glucosamine 1-phosphate <=> Diphosphate + UDP-N-acetyl-alpha-D-glucosamine (R00416, EC 2.7.7.23). Catalysed by UDP-N-acetylglucosamine/UDP-N-acetylgalactosamine diphosphorylase: mmy (127279614).

Modules complete in this genome:
  GDP-L-Fuc biosynthesis, GDP-Man => GDP-L-Fuc (M01016)
